A KEGG organism pathway
Organism: Streptomyces peucetius subsp. caesius (Prokaryotes > Bacteria > Actinomycetota > Streptomyces)
Genes are placed on KEGG's reference pathway by orthology. The organism may not use every step.

[Genes]
* CGZ69_11205: RNA polymerase subunit sigma-70 [K03086]
* CGZ69_27330: RNA polymerase sigma factor [K03086]
* CGZ69_26240: RNA polymerase sigma factor WhiG [K02405]

This pathway is Flagellar assembly - Streptomyces peucetius subsp. caesius.
KEGG pathway speu02040
Class: Cellular Processes > Cell motility
